Propanoate degradation in Pseudomonas saudiphocaensis

Class: Organic acid metabolism. Proteins placed by automatic annotation (unreviewed entries).

Member: aconitate hydratase (EC 4.2.1.3); 2-methylisocitrate dehydratase (EC 4.2.1.99). Genes: acnB (BN1079_00900, A0A078LQN4)
  citrate = D-threo-isocitrate [RHEA:10336]
  (2S,3R)-3-hydroxybutane-1,2,3-tricarboxylate = 2-methyl-cis-aconitate + H2O [RHEA:17941]
Member: methylisocitrate lyase (EC 4.1.3.30). Genes: prpB (BN1079_00912, A0A078LTC5)
  (2S,3R)-3-hydroxybutane-1,2,3-tricarboxylate = pyruvate + succinate [RHEA:16809]
